Pathway: Neuroactive ligand-receptor interaction - Galeopterus variegatus (Sunda flying lemur)
KEGG pathway gvr04080
Organism: Galeopterus variegatus (Sunda flying lemur) (Eukaryotes > Animals > Mammals > Dermoptera)
Projected from a reference pathway through KEGG orthologs, so not all of it need apply to this organism.
Class: Environmental Information Processing > Signaling molecules and interaction

## Interactions and regulation (reference wiring, genes placed by orthology)
* Key: -> activation, -| inhibition, => induced expression, =| repressed expression, --- binding, -+- dissociation, ..> indirect effect, -/- lost interaction, ... state change.
* Acetylcholine -> CHRM1 group (CHRM1, CHRM2, CHRM3, CHRM4, 103584462 [CHRM5], 103597458 [CHRM5])
* L-Adrenaline/L-Noradrenaline -> ADRA1A group (ADRA1A, ADRA1B, ADRA1D, ADRA2A, ADRA2B, ADRB1, ADRB2)
* Dopamine -> DRD1 group (DRD1, DRD2, DRD3, DRD5)
* GHRL -> GHSR
* F2 group (F2, PLG, CTSG, GZMA, 103587315 [PRSS1_2_3], 103605351 [PRSS1_2_3]) -> F2R group (F2R, F2RL1, F2RL2, F2RL3, 103610123 [F2R])
* UTS2 -> UTS2R
* Anandamide/2-Arachidonoylglycerol -> CNR1/CNR2
* 2-Acetyl-1-alkyl-sn-glycero-3-phosphocholine -> PTAFR
* CALCA group (CALCA, ADM, IAPP, 103592322 [CALC]) -> CALCR/CALCRL
* CRH group (CRH, UCN, UCN2, UCN3) -> CRHR2/103601001 [CRHR1]/103601002 [CRHR1]
* Calcitonin -> CALCR/CALCRL
* LYPD6/LYPD6B -> CHRNA1 group (CHRNA1, CHRNA2, CHRNA3, CHRNA4, CHRNA5, CHRNA9, CHRNA10, CHRNB1, CHRNB2, CHRNB3, CHRNB4, CHRND, CHRNG, 103585251 [CHRNA7])
* N-Acetylaspartylglutamate -> GRIN1 group (GRIN1, GRIN2A, GRIN2B, GRIN2C, GRIN2D, GRIN3A, GRIN3B)
* 4-Aminobutanoate -> GABRA2 group (GABRA2, GABRA1, GABRA6, GABRA4, GABRB1, GABRD, GABRE, GABRG1, GABRP, GABRR2, GABRR1, GABRR3, GABRQ, 103609465 [GABRA], 103591492 [GABRB], 103606393 [GABRG])
* Acetylcholine -> CHRNA1 group
* Serotonin -> HTR1D group (HTR1D, HTR1E, HTR1F, HTR1A, HTR1B, HTR2C, HTR2A, HTR2B, HTR4, HTR5A, HTR6, HTR7)
* Histamine -> HRH1 group (HRH1, HRH2, HRH3, HRH4, 103596628 [HRH3])
* Tyramine/Tryptamine/Octopamine -> TAAR9 group (TAAR9, TAAR6, TAAR5, 103602409 [TAAR], 103602428 [TAAR], 103602439 [TAAR], 103602466 [TAAR], 103602477 [TAAR], 103602487 [TAAR], 103602596 [TAAR])
* MLN -> MLNR
* NMU/NMS -> NMUR1/NMUR2
* NPFF/NPVF -> NPFFR1/NPFFR2
* PMCH -> MCHR1/MCHR2
* TRH -> TRHR/103604759 [TRHR]
* GIP -> GIPR
* GCG -> GCGR
* GCG -> GLP1R/GLP2R
* ATP/UTP/ADP -> P2RX2 group (P2RX2, P2RX3, P2RX4, P2RX5, P2RX7, P2RX6, 103581281 [P2RX6])
* L-Glutamate -> GRIA1 group (GRIA1, GRIA2, GRIA3, GRIK3, GRIK4, GRIK5, GRIN1, GRIN2A, GRIN2B, GRIN2C, GRIN2D, GRIN3A, GRIN3B, 103606234 [GRIA4], 103598357 [GRIK1], 103604624 [GRIK2])
* L-Aspartate -> GRIA1 group
* L-Cysteate -> GRIA1 group
* L-Homocysteic acid -> GRIA1 group
* 103603794 [APELA] -> APLNR
* AGT -> AGTR1/AGTR2
* NPY/PPY -> NPY1R group (NPY1R, NPY2R, NPY4R, NPY5R, 103604118 [NPY6R])
* FSHB/CGA/103593034 [FSHB] -> FSHR
* CGA -> LHCGR
* TSHB/CGA -> TSHR
* GPHA2/GPHB5/103584017 [GPHA2] -> TSHR
* Melatonin -> MTNR1A/MTNR1B/GPR50
* 1-Acyl-sn-glycerol 3-phosphate -> LPAR4 group (LPAR4, LPAR1, LPAR2, LPAR3)
* GHRH -> GHRHR
* PTH/PTH2 -> PTH1R/PTH2R
* ADCYAP1 -> ADCYAP1R1
* Glycine -> GLRA2/GLRA3/GLRB
* beta-Alanine -> GLRA2/GLRA3/GLRB
* Taurine -> GLRA2/GLRA3/GLRB
* N-Arachidonyldopamine -> TRPV1
* NMB/GRP -> NMBR/GRPR/BRS3
* KNG1 -> BDKRB1/BDKRB2
* C3 -> C3AR1
* Bombesin -> NMBR/GRPR/BRS3
* NTS -> NTSR1/NTSR2
* PDYN -> OPRD1/OPRK1/OPRL1
* Morphine -> OPRD1/OPRK1/OPRL1
* Endomorphin-1/Endomorphin-2 -> OPRD1/OPRK1/OPRL1
* Prostaglandin D2 -> PTGDR
* Prostaglandin E2 -> PTGER1 group (PTGER1, PTGER2, PTGER3, PTGER4)
* Sphingosine 1-phosphate/Sphinganine 1-phosphate -> S1PR1 group (S1PR1, S1PR3, S1PR2, S1PR4, S1PR5)
* Leukotriene B4 -> LTB4R/LTB4R2
* VIP/103583138 [VIP] -> VIPR1/VIPR2
* N-Oleoyldopamine -> TRPV1
* Anandamide -> TRPV1
* Porphyrin -> TSPO2/TSPO
* Palmitoylethanolamide -> TRPV1
* C5 -> 103583189 [C5AR1]/103609598 [C5AR1]
* CCK -> CCKAR/CCKBR
* Lipoxin A4 -> FPR1/103599540 [FPRL]
* OXT -> OXTR
* SST -> SSTR1 group (SSTR1, SSTR2, SSTR3, SSTR4, SSTR5)
* HCRT -> HCRTR1/HCRTR2
* Prostaglandin F2alpha -> PTGFR
* Prostaglandin I2 -> PTGIR/103584749 [PTGIR]
* Thromboxane A2 -> TBXA2R
* AGT -> MAS1
* RLN3 group (RLN3, INSL3, INSL5, 103587205 [RLN1_2]) -> RXFP1 group (RXFP1, RXFP2, RXFP3, RXFP4)
* L-Glutamate/L-Aspartate/L-Cysteate -> GRM2 group (GRM2, GRM3, GRM4, GRM5, GRM6, GRM7, GRM8, 103592255 [GRM1])
* GH1 -> GHR
* Cortisol -> NR3C1
* Triiodothyronine/Thyroxine -> THRB
* EDN1/EDN3 -> EDNRA/EDNRB
* GAL -> GALR1/GALR2/GALR3
* TAC1/TAC4 -> TACR1
* TAC1 -> TACR2
* TAC3 -> TACR3
* Adenosine -> ADORA1 group (ADORA1, ADORA2A, ADORA2B, ADORA3)
* ATP/UTP/ADP -> P2RY2 group (P2RY2, P2RY1, P2RY4, P2RY6, LPAR6, P2RY10, LPAR4, GPR35, P2RY14, P2RY8, P2RY11, P2RY13)
* Leukotriene C4/Leukotriene D4/Leukotriene E4 -> CYSLTR1/CYSLTR2
* 4-Aminobutanoate -> GABBR2/GABBR1/GPR156
* LEP -> LEPR
* PRL -> PRLR
* Progesterone -> PGRMC1/PGRMC2
* Progesterone -> PAQR9
* Progesterone -> PGRMC1/PGRMC2

## Genes
* 103587315: trypsin-like [K01312; EC 3.4.21.4]
* 103605351: anionic trypsin [K01312; EC 3.4.21.4]
* F2 (103603381): prothrombin [K01313; EC 3.4.21.5]
* PLG (103592016): plasminogen [K01315; EC 3.4.21.7]
* CTSG (103591213): cathepsin G [K01319; EC 3.4.21.20]
* GZMA (103609933): granzyme A [K01352; EC 3.4.21.78]
* KNG1 (103598676): kininogen-1 isoform X1 [K03898]
* F2R (103604130): LOW QUALITY PROTEIN: proteinase-activated receptor 1 [K03914]
* 103610123: LOW QUALITY PROTEIN: proteinase-activated receptor 1-like [K03914]
* BDKRB1 (103605884): B1 bradykinin receptor [K03915]
* BDKRB2 (103610748): B2 bradykinin receptor [K03916]
* C3 (103599528): complement C3 [K03990]
* C5 (103591011): complement C5 [K03994]
* C3AR1 (103584149): C3a anaphylatoxin chemotactic receptor [K04009]
* 103583189: C5a anaphylatoxin chemotactic receptor 1-like [K04010]
* 103609598: C5a anaphylatoxin chemotactic receptor 1-like [K04010]
* CHRM1 (103591105): muscarinic acetylcholine receptor M1 [K04129]
* CHRM2 (103606149): muscarinic acetylcholine receptor M2 [K04130]
* CHRM3 (103586690): muscarinic acetylcholine receptor M3 [K04131]
* CHRM4 (103588713): muscarinic acetylcholine receptor M4 [K04132]
* 103584462: muscarinic acetylcholine receptor M5 [K04133]
* 103597458: muscarinic acetylcholine receptor M5-like [K04133]
* ADRA1A (103584608): alpha-1A adrenergic receptor [K04135]
* ADRA1B (103602759): alpha-1B adrenergic receptor [K04136]
* ADRA1D (103604920): alpha-1D adrenergic receptor [K04137]
* ADRA2A (103587673): alpha-2A adrenergic receptor [K04138]
* ADRA2B (103605026): alpha-2B adrenergic receptor isoform X1 [K04139]
* ADRB1 (103589135): beta-1 adrenergic receptor [K04141]
* ADRB2 (103603414): beta-2 adrenergic receptor [K04142]
* DRD1 (103593468): D(1A) dopamine receptor [K04144]
* DRD2 (103606886): D(2) dopamine receptor isoform X1 [K04145]
* DRD3 (103596516): D(3) dopamine receptor isoform X1 [K04146]
* HRH1 (103605972): histamine H1 receptor [K04149]
* HRH2 (103593471): histamine H2 receptor isoform X1 [K04150]
* HRH3 (103588760): histamine H3 receptor [K04151]
* 103596628: histamine H3 receptor-like [K04151]
* HRH4 (103603720): histamine H4 receptor [K04152]
* HTR1D (103590562): 5-hydroxytryptamine receptor 1D [K04153]
* HTR1E (103593407): 5-hydroxytryptamine receptor 1E [K04153]
* HTR1F (103599012): 5-hydroxytryptamine receptor 1F isoform X1 [K04153]
* HTR1A (103604068): 5-hydroxytryptamine receptor 1A [K04153]
* HTR1B (103607040): 5-hydroxytryptamine receptor 1B [K04153]
* HTR2C (103586818): 5-hydroxytryptamine receptor 2C isoform X1 [K04157]
* HTR2A (103589729): LOW QUALITY PROTEIN: 5-hydroxytryptamine receptor 2A [K04157]
* HTR2B (103603275): LOW QUALITY PROTEIN: 5-hydroxytryptamine receptor 2B [K04157]
* HTR4 (103601407): 5-hydroxytryptamine receptor 4 isoform X1 [K04160]
* HTR5A (103585969): 5-hydroxytryptamine receptor 5A [K04161]
* HTR6 (103605043): 5-hydroxytryptamine receptor 6 [K04162]
* HTR7 (103595039): 5-hydroxytryptamine receptor 7 isoform X1 [K04163]
* AGTR1 (103597449): type-1 angiotensin II receptor [K04166]
* AGTR2 (103591963): type-2 angiotensin II receptor [K04167]
* NMBR (103585322): neuromedin-B receptor [K04168]
* GRPR (103600868): gastrin-releasing peptide receptor [K04169]
* BRS3 (103602339): bombesin receptor subtype-3 [K04170]
* FPR1 (103599541): fMet-Leu-Phe receptor [K04172]
* 103599540: N-formyl peptide receptor 2-like [K04173]
* APLNR (103595507): apelin receptor [K04174]
* CCKAR (103589633): cholecystokinin receptor type A [K04194]
* CCKBR (103591277): gastrin/cholecystokinin type B receptor isoform X1 [K04195]
* EDNRA (103583369): endothelin-1 receptor [K04197]
* EDNRB (103590322): LOW QUALITY PROTEIN: endothelin B receptor [K04198]
* MC2R (103581383): adrenocorticotropic hormone receptor [K04200]
* MC3R (103606699): melanocortin receptor 3 [K04201]
* MC4R (103606721): melanocortin receptor 4 [K04202]
* NPY1R (103606905): neuropeptide Y receptor type 1 [K04204]
* NPY2R (103597224): neuropeptide Y receptor type 2 [K04205]
* NPY4R (103600351): neuropeptide Y receptor type 4 [K04206]
* NPY5R (103606906): neuropeptide Y receptor type 5 [K04207]
* 103604118: LOW QUALITY PROTEIN: neuropeptide Y receptor type 6-like [K04208]
* NTSR1 (103596223): neurotensin receptor type 1 [K04211]
* NTSR2 (103601356): neurotensin receptor type 2 [K04212]
* OPRD1 (103587238): delta-type opioid receptor [K04213]
* OPRK1 (103598917): kappa-type opioid receptor isoform X1 [K04214]
* OPRL1 (103603519): nociceptin receptor [K04216]
* SSTR1 (103595597): somatostatin receptor type 1 [K04217]
* SSTR2 (103593142): somatostatin receptor type 2 [K04218]
* SSTR3 (103606388): somatostatin receptor type 3 [K04219]
* SSTR4 (103603311): LOW QUALITY PROTEIN: somatostatin receptor type 4 [K04220]
* SSTR5 (103588770): somatostatin receptor type 5 [K04221]
* TACR1 (103596127): substance-P receptor [K04222]
* TACR2 (103603193): substance-K receptor [K04223]
* TACR3 (103586567): neuromedin-K receptor [K04224]
* AVPR1A (103595423): vasopressin V1a receptor [K04226]
* AVPR1B (103590774): vasopressin V1b receptor [K04227]
* AVPR2 (103595088): vasopressin V2 receptor isoform X1 [K04228]
* OXTR (103610799): oxytocin receptor [K04229]
* GALR1 (103605161): galanin receptor type 1 [K04230]
* GALR2 (103598461): galanin receptor type 2 [K04231]
* GALR3 (103588157): galanin receptor type 3 [K04232]
* F2RL1 (103604129): proteinase-activated receptor 2 [K04234]
* F2RL2 (103595337): proteinase-activated receptor 3 [K04235]
* F2RL3 (103594368): proteinase-activated receptor 4 [K04236]
* HCRTR1 (103597590): orexin receptor type 1 isoform X1 [K04238]
* HCRTR2 (103597144): orexin receptor type 2 [K04239]
* NPFFR1 (103607422): neuropeptide FF receptor 1 [K04240]
* UTS2R (103602293): urotensin-2 receptor [K04241]
* FSHR (103599949): follicle-stimulating hormone receptor isoform X1 [K04247]
* LHCGR (103598691): lutropin-choriogonadotropic hormone receptor [K04248]
* TSHR (103607006): thyrotropin receptor [K04249]
* PTGER1 (103585156): prostaglandin E2 receptor EP1 subtype [K04258]
* PTGER2 (103596816): prostaglandin E2 receptor EP2 subtype [K04259]
* PTGER3 (103589785): prostaglandin E2 receptor EP3 subtype [K04260]
* PTGER4 (103585841): prostaglandin E2 receptor EP4 subtype [K04261]
* PTGFR (103609526): LOW QUALITY PROTEIN: prostaglandin F2-alpha receptor [K04262]
* 103584749: prostacyclin receptor [K04263]
* PTGIR (103592990): prostacyclin receptor [K04263]
* TBXA2R (103598832): thromboxane A2 receptor [K04264]
* ADORA1 (103594417): adenosine receptor A1 [K04265]
* ADORA2A (103591926): adenosine receptor A2a [K04266]
* ADORA2B (103588970): adenosine receptor A2b [K04267]
* ADORA3 (103589896): adenosine receptor A3 isoform X1 [K04268]
* P2RY2 (103587137): P2Y purinoceptor 2 [K04269]
* P2RY1 (103600462): P2Y purinoceptor 1 [K04270]
* P2RY4 (103596665): P2Y purinoceptor 4 [K04271]
* P2RY6 (103587138): P2Y purinoceptor 6 [K04272]
* LPAR6 (103593661): lysophosphatidic acid receptor 6 [K04273]
* P2RY10 (103594329): putative P2Y purinoceptor 10 [K04274]
* LPAR4 (103594330): lysophosphatidic acid receptor 4 [K04275]
* GPR35 (103599566): G-protein coupled receptor 35 [K04276]
* CNR1 (103599786): cannabinoid receptor 1 [K04277]
* CNR2 (103590779): cannabinoid receptor 2 [K04278]
* PTAFR (103606537): platelet-activating factor receptor [K04279]
* 103604759: LOW QUALITY PROTEIN: thyrotropin-releasing hormone receptor-like [K04282]
* TRHR (103609284): thyrotropin-releasing hormone receptor [K04282]
* GHSR (103585788): growth hormone secretagogue receptor type 1 [K04284]
* MTNR1A (103607599): melatonin receptor type 1A [K04285]
* MTNR1B (103607081): LOW QUALITY PROTEIN: melatonin receptor type 1B [K04286]
* GPR50 (103607720): melatonin-related receptor [K04287]
* S1PR1 (103599457): sphingosine 1-phosphate receptor 1 [K04288]
* LPAR1 (103595136): lysophosphatidic acid receptor 1 [K04289]
* S1PR3 (103608082): sphingosine 1-phosphate receptor 3 [K04290]
* LPAR2 (103588129): lysophosphatidic acid receptor 2 [K04291]
* S1PR2 (103594758): sphingosine 1-phosphate receptor 2 [K04292]
* S1PR4 (103608777): sphingosine 1-phosphate receptor 4 isoform X1 [K04293]
* LPAR3 (103599684): lysophosphatidic acid receptor 3 [K04294]
* S1PR5 (103581353): sphingosine 1-phosphate receptor 5 [K04295]
* LTB4R (103590177): leukotriene B4 receptor 1 [K04296]
* LTB4R2 (103590146): leukotriene B4 receptor 2 [K04297]
* P2RY14 (103596147): P2Y purinoceptor 14 [K04299]
* MAS1 (103602344): proto-oncogene Mas [K04303]
* RXFP1 (103601969): LOW QUALITY PROTEIN: relaxin receptor 1 [K04306]
* RXFP2 (103601386): relaxin receptor 2 isoform X1 [K04307]
* PRLHR (103596086): prolactin-releasing peptide receptor [K04314]
* MCHR1 (103585659): melanin-concentrating hormone receptor 1 isoform X1 [K04320]
* CYSLTR1 (103609170): cysteinyl leukotriene receptor 1 [K04322]
* CYSLTR2 (103610442): cysteinyl leukotriene receptor 2 [K04323]
* PTGDR (103603470): prostaglandin D2 receptor [K04332]
* CALCR (103589569): calcitonin receptor [K04576]
* CALCRL (103590693): calcitonin gene-related peptide type 1 receptor [K04577]
* 103601001: corticotropin-releasing factor receptor 1 isoform X1 [K04578]
* 103601002: corticotropin-releasing factor receptor 1-like [K04578]
* CRHR2 (103581201): corticotropin-releasing factor receptor 2 isoform X1 [K04579]
* GIPR (103595249): gastric inhibitory polypeptide receptor isoform X1 [K04580]
* GLP1R (103606729): glucagon-like peptide 1 receptor [K04581]
* GLP2R (103600155): glucagon-like peptide 2 receptor [K04582]
* GCGR (103593335): glucagon receptor [K04583]
* GHRHR (103604588): growth hormone-releasing hormone receptor [K04584]
* PTH1R (103591234): parathyroid hormone/parathyroid hormone-related peptide receptor isoform X1 [K04585]
* PTH2R (103599591): parathyroid hormone 2 receptor [K04586]
* ADCYAP1R1 (103604587): pituitary adenylate cyclase-activating polypeptide type I receptor isoform X1 [K04587]
* SCTR (103601114): secretin receptor isoform X1 [K04588]
* VIPR1 (103588214): vasoactive intestinal polypeptide receptor 1 isoform X1 [K04589]
* VIPR2 (103608797): vasoactive intestinal polypeptide receptor 2 [K04590]
* 103592255: metabotropic glutamate receptor 1 [K04603]
* GRM5 (103600566): metabotropic glutamate receptor 5 [K04604]
* GRM2 (103586792): metabotropic glutamate receptor 2 [K04605]
* GRM3 (103604717): metabotropic glutamate receptor 3 [K04606]
* GRM4 (103599416): metabotropic glutamate receptor 4 [K04607]
* GRM6 (103604172): metabotropic glutamate receptor 6 [K04608]
* GRM7 (103590454): metabotropic glutamate receptor 7 [K04609]
* GRM8 (103589458): metabotropic glutamate receptor 8 isoform X1 [K04610]
* GABBR2 (103592448): gamma-aminobutyric acid type B receptor subunit 2 [K04615]
* GABBR1 (103604301): gamma-aminobutyric acid type B receptor subunit 1 isoform X1 [K04615]
* GPR156 (103595398): probable G-protein coupled receptor 156 [K04617]
* CHRNA1 (103587004): nicotinic acetylcholine receptor alpha-1 [K04803]
* CHRNA2 (103595199): nicotinic acetylcholine receptor alpha-2 [K04804]
* CHRNA3 (103591961): neuronal acetylcholine receptor subunit alpha-3 [K04805]
* CHRNA4 (103596252): neuronal acetylcholine receptor subunit alpha-4 isoform X1 [K04806]
* CHRNA5 (103591958): nicotinic acetylcholine receptor alpha-5 [K04807]
* 103585251: neuronal acetylcholine receptor subunit alpha-7 [K04809]
* CHRNA9 (103585066): neuronal acetylcholine receptor subunit alpha-9 [K04810]
* CHRNA10 (103585885): nicotinic acetylcholine receptor alpha-10 [K04811]
* CHRNB1 (103591416): nicotinic acetylcholine receptor beta-1 [K04812]
* CHRNB2 (103608112): LOW QUALITY PROTEIN: neuronal acetylcholine receptor subunit beta-2 [K04813]
* CHRNB3 (103607155): nicotinic acetylcholine receptor beta-3 [K04814]
* CHRNB4 (103591959): neuronal acetylcholine receptor subunit beta-4 [K04815]
* CHRND (103595901): nicotinic acetylcholine receptor delta [K04816]
* CHRNG (103595900): nicotinic acetylcholine receptor gamma [K04818]
* 103602409: trace amine-associated receptor 8-like [K05051]
* TAAR9 (103602418): trace amine-associated receptor 9 [K05051]
* 103602428: trace amine-associated receptor 8 [K05051]
* 103602439: trace amine-associated receptor 8-like [K05051]
* TAAR6 (103602449): trace amine-associated receptor 6 [K05051]
* TAAR5 (103602459): trace amine-associated receptor 5 [K05051]
* 103602466: trace amine-associated receptor 3 [K05051]
* 103602477: trace amine-associated receptor 2 [K05051]
* 103602487: LOW QUALITY PROTEIN: trace amine-associated receptor 1-like [K05051]
* 103602596: trace amine-associated receptor 4-like [K05051]
* NMUR1 (103584774): LOW QUALITY PROTEIN: neuromedin-U receptor 1 [K05052]
* NMUR2 (103602506): LOW QUALITY PROTEIN: neuromedin-U receptor 2 [K05053]
* MCHR2 (103597130): melanin-concentrating hormone receptor 2 [K05054]
* LEPR (103591506): leptin receptor [K05062]
* GHR (103585669): growth hormone receptor isoform X1 [K05080]
* PRLR (103601688): prolactin receptor isoform X1 [K05081]
* GABRA2 (103592516): gamma-aminobutyric acid receptor subunit alpha-2 isoform X1 [K05175]
* GABRA1 (103594052): gamma-aminobutyric acid receptor subunit alpha-1 [K05175]
* GABRA6 (103594053): gamma-aminobutyric acid receptor subunit alpha-6 [K05175]
* GABRA4 (103600150): gamma-aminobutyric acid receptor subunit alpha-4 [K05175]
* 103609465: gamma-aminobutyric acid receptor subunit alpha [K05175]
* 103591492: gamma-aminobutyric acid receptor subunit beta [K05181]
* GABRB1 (103596534): gamma-aminobutyric acid receptor subunit beta-1 [K05181]
* GABRD (103604296): gamma-aminobutyric acid receptor subunit delta [K05184]
* GABRE (103607131): gamma-aminobutyric acid receptor subunit epsilon [K05185]
* GABRG1 (103601791): gamma-aminobutyric acid receptor subunit gamma-1 [K05186]
* 103606393: gamma-aminobutyric acid receptor subunit gamma [K05186]
* GABRP (103605647): gamma-aminobutyric acid receptor subunit pi isoform X1 [K05189]
* GABRR2 (103586085): gamma-aminobutyric acid receptor subunit rho-2 [K05190]
* GABRR1 (103597404): gamma-aminobutyric acid receptor subunit rho-1 [K05190]
* GABRR3 (103599653): gamma-aminobutyric acid receptor subunit rho-3 [K05190]
* GABRQ (103610927): gamma-aminobutyric acid receptor subunit theta [K05192]
* GLRA2 (103601430): glycine receptor alpha-2 [K05194]
* GLRA3 (103585399): glycine receptor alpha-3 [K05195]
* GLRB (103603919): glycine receptor beta [K05196]
* GRIA1 (103602798): glutamate receptor 1 isoform X1 [K05197]
* GRIA2 (103606746): glutamate receptor 2 [K05198]
* GRIA3 (103591966): glutamate receptor 3 isoform X1 [K05199]
* 103606234: glutamate receptor 4 [K05200]
* 103598357: glutamate receptor, ionotropic kainate 1 [K05201]
* 103604624: glutamate receptor, ionotropic kainate 2 [K05202]
* GRIK3 (103604666): glutamate receptor ionotropic, kainate 3 [K05203]
* GRIK4 (103598954): glutamate receptor ionotropic, kainate 4 [K05204]
* GRIK5 (103586112): glutamate receptor ionotropic, kainate 5 [K05205]
* GRIN1 (103593496): glutamate receptor ionotropic, NMDA 1 isoform X1 [K05208]
* GRIN2A (103590387): glutamate receptor ionotropic, NMDA 2A [K05209]
* GRIN2B (103592420): glutamate receptor ionotropic, NMDA 2B [K05210]
* GRIN2C (103603698): glutamate receptor ionotropic, NMDA 2C [K05211]
* GRIN2D (103587773): glutamate receptor ionotropic, NMDA 2D [K05212]
* GRIN3A (103604523): glutamate receptor ionotropic, NMDA 3A [K05213]
* GRIN3B (103603494): glutamate receptor ionotropic, NMDA 3B [K05214]
* P2RX2 (103585289): P2X purinoceptor 2 [K05216]
* P2RX3 (103595505): P2X purinoceptor 3 [K05217]
* P2RX4 (103588688): P2X purinoceptor 4 [K05218]
* P2RX5 (103587346): P2X purinoceptor 5 [K05219]
* P2RX7 (103588687): P2X purinoceptor 7 [K05220]
* 103581281: P2X purinoceptor 6 [K05221]
* P2RX6 (103592716): P2X purinoceptor 6 [K05221]
* TRPV1 (103587402): transient receptor potential cation channel subfamily V member 1 [K05222]
* NMB (103584895): neuromedin B [K05223]
* GRP (103596539): gastrin-releasing peptide [K05224]
* CCK (103589337): cholecystokinin [K05226]
* EDN3 (103608914): endothelin-3 [K05227]
* PMCH (103601521): pro-melanin-concentrating hormone [K05229]
* NPY (103581813): pro-neuropeptide Y [K05232]
* PPY (103591845): pancreatic polypeptide [K05234]
* NTS (103604319): neurotensin [K05235]
* SST (103596412): somatostatin [K05237]
* TAC1 (103610821): tachykinin 1 [K05239]
* TAC3 (103596107): tachykinin 3 [K05240]
* TAC4 (103589763): tachykinin 4 [K05241]
* OXT (103588830): oxytocin-neurophysin 1 [K05243]
* GAL (103588006): galanin [K05244]
* HCRT (103595348): hypocretin (orexin) neuropeptide [K05246]
* NPFF (103593031): neuropeptide FF-amide peptide [K05247]
* UTS2 (103588550): urotensin 2 [K05248]
* NMU (103590289): neuromedin U [K05249]
* 103593034: follitropin subunit beta [K05250]
* FSHB (103598449): follitropin subunit beta [K05250]
* TSHB (103589326): thyrotropin subunit beta [K05251]
* GNRH2 (103588840): gonadotropin-releasing hormone [K05252]
* GNRH1 (103602534): gonadotropin-releasing hormone [K05252]
* TRH (103582813): thyrotropin-releasing hormone [K05253]
* GHRL (103604682): ghrelin [K05254]
* CRH (103592873): corticoliberin [K05256]
* UCN2 (103584918): urocortin 2/3 [K05257]
* UCN3 (103602897): urocortin 2/3 [K05257]
* GIP (103587446): gastric inhibitory polypeptide [K05258]
* GCG (103599207): glucagon [K05259]
* GHRH (103592638): growth hormone-releasing hormone [K05260]
* PTH (103599495): parathyroid hormone [K05261]
* ADCYAP1 (103598647): pituitary adenylate cyclase-activating polypeptide [K05262]
* 103583138: vasoactive intestinal peptide [K05264]
* VIP (103601278): vasoactive intestinal peptide [K05264]
* MLN (103597694): motilin [K05265]
* MLNR (103588284): motilin receptor [K05266]
* NPBWR1 (103604793): neuropeptides B/W receptor type 1 [K05268]
* LEP (103609173): leptin [K05424]
* GH1 (103595645): somatotropin [K05438]
* PRL (103609539): prolactin [K05439]
* TSPO2 (103591054): translocator protein 2 [K05770]
* TSPO (103595193): translocator protein [K05770]
* NR3C1 (103608724): glucocorticoid receptor [K05771]
* DRD5 (103589482): D(1B) dopamine receptor [K05840]
* IAPP (103601700): islet amyloid polypeptide [K08039]
* THRB (103607337): thyroid hormone receptor beta [K08362]
* KISS1R (103610995): kiSS-1 receptor [K08374]
* NPFFR2 (103586261): neuropeptide FF receptor 2 [K08375]
* NPSR1 (103606414): neuropeptide S receptor [K08376]
* NPBWR2 (103603520): neuropeptides B/W receptor type 2 [K08377]
* QRFPR (103598226): pyroglutamylated RFamide peptide receptor [K08378]
* P2RY8 (103586835): P2Y purinoceptor 8 [K08386]
* P2RY11 (103594765): P2Y purinoceptor 11 [K08387]
* P2RY13 (103596145): P2Y purinoceptor 13 [K08388]
* RXFP3 (103600787): relaxin-3 receptor 1 [K08397]
* RXFP4 (103589063): LOW QUALITY PROTEIN: relaxin-3 receptor 2 [K08398]
* CGA (103593408): glycoprotein hormones alpha chain [K08522]
* AGT (103605394): angiotensinogen isoform X1 [K09821]
* CALCA (103592321): calcitonin [K12332]
* 103592322: calcitonin [K12332]
* ADM (103607533): adrenomedullin [K12333]
* PDYN (103593246): proenkephalin-B [K15840]
* EDN1 (103608229): endothelin-1 [K16366]
* PGRMC1 (103589290): membrane-associated progesterone receptor component 1 [K17278]
* PGRMC2 (103602630): membrane-associated progesterone receptor component 2 [K17278]
* 103587205: relaxin 1/2 [K21998]
* INSL3 (103593679): insulin-like 3 [K21999]
* RLN3 (103585132): relaxin 3 [K22000]
* INSL5 (103587530): insulin-like 5 [K22001]
* UCN (103600389): urocortin [K23142]
* PTH2 (103592621): tuberoinfundibular peptide of 39 residues [K23143]
* 103603794: apelin receptor early endogenous ligand [K25355]
* LYPD6 (103605773): Ly-6/uPAR domain-containing protein 6 [K25367]
* LYPD6B (103601248): Ly-6/uPAR domain-containing protein 6B [K25368]
* 103584017: glycoprotein hormone alpha-2 [K25483]
* GPHA2 (103596359): glycoprotein hormone alpha-2 [K25483]
* GPHB5 (103593544): glycoprotein hormone beta-5 [K25484]
* NMS (103609071): neuromedin S [K25690]
* NPVF (103602453): pro-FMRFamide-related neuropeptide VF [K25692]
* PAQR9 (103602529): membrane progestin receptor epsilon [K26170]
* OGFRL1 (103587105): opioid growth factor receptor [K27951]
* OGFR (103596221): opioid growth factor receptor [K27951]
